Purine nucleoside salvage in Ampelomyces quisqualis

Class: Purine metabolism. Proteins placed by automatic annotation (unreviewed entries).

Member: purine-nucleoside phosphorylase (EC 2.4.2.1). Genes: BDU57DRAFT_452198 (A0A6A5QNU3)
  a purine D-ribonucleoside + phosphate = a purine nucleobase + alpha-D-ribose 1-phosphate [RHEA:19805]
